Riboflavin/FAD biosynthesis in Pradoshia D12

Genome GCF_008935075.1 (Bacilli); 2 of 12 orthologous groups present.

- RibF1, FAD synthase (COG0196; EC 2.7.7.2): F7984_RS07060 (WP_140461286.1, 314 aa), F7984_RS08695 (WP_140461400.1, 269 aa), F7984_RS12010 (WP_140461630.1, 261 aa)
- RibL, FAD synthase (COG0615; EC 2.7.7.2): F7984_RS17500 (WP_066105967.1, 132 aa)
Not found in this genome: ribA (COG0807), gch3 (COG2429), ArfB (COG1402), RibD1 (COG0117), RibD2 (COG1985), RibB (COG0108), RibE (COG0054), RibC (COG0307), RibCA (COG1731), RifK (COG1339)
